Mismatch repair - Haemophilus ducreyi
KEGG pathway hdu03430
Organism: Haemophilus ducreyi (Prokaryotes > Bacteria > other Gammaproteobacteria > Haemophilus)
Genes are placed on KEGG's reference pathway by orthology. The organism may not use every step.
Class: Genetic Information Processing > Replication and repair

DNA mismatch repair (MMR) is a highly conserved biological pathway that plays a key role in maintaining genomic stability. MMR corrects DNA mismatches generated during DNA replication, thereby preventing mutations from becoming permanent in dividing cells. MMR also suppresses homologous recombination and was recently shown to play a role in DNA damage signaling. Defects in MMR are associated with genome-wide instability, predisposition to certain types of cancer including HNPCC, resistance to certain chemotherapeutic agents, and abnormalities in meiosis and sterility in mammalian systems. The Escherichia coli MMR pathway has been extensively studied and is well characterized. In E. coli, the mismatch-activated MutS-MutL-ATP complex licenses MutH to incise the nearest unmethylated GATC sequence. UvrD and an exonuclease generate a gap. This gap is filled by pol III and DNA ligase. The GATC sites are then methylated by Dam. Several human MMR proteins have been identified based on their homology to E. coli MMR proteins. These include human homologs of MutS and MutL. Although E. coli MutS and MutL proteins are homodimers, human MutS and MutL homologs are heterodimers. The role of hemimethylated dGATC sites as a signal for strand discrimination is not conserved from E. coli to human. Human MMR is presumed to be nick-directed in vivo, and is thought to discriminate daughter and template strands using a strand-specific nick.

Genes
- mutS (HD_2024): DNA mismatch repair protein MutS [K03555]
- mutL (HD_0743): DNA mismatch repair protein MutL [K03572]
- mutH (HD_0544): DNA mismatch repair protein [K03573]
- uvrD (HD_1032): DNA helicase II [K03657; EC 5.6.2.4]
- sbcB (HD_1412): exonuclease I [K01141; EC 3.1.11.1]
- xseB (HD_1323): exodeoxyribonuclease small subunit [K03602; EC 3.1.11.6]
- recJ (HD_1342): single-stranded-DNA-specific exonuclease RecJ [K07462; EC 3.1.-.-]
- ssb2 (HD_0962): single-stranded DNA-binding protein [K03111]
- ssb (HD_1285): single stranded DNA binding protein [K03111]
- dnaE (HD_0551): DNA polymerase III alpha subunit [K02337; EC 2.7.7.7]
- dnaN (HD_0850): DNA polymerase III beta chain [K02338; EC 2.7.7.7]
- dnaX (HD_1819): DNA polymerase III subunits gamma and tau [K02343; EC 2.7.7.7]
- holA (HD_1130): DNA polymerase III delta subunit [K02340; EC 2.7.7.7]
- holB (HD_1935): DNA polymerase III delta' subunit [K02341; EC 2.7.7.7]
- dnaQ (HD_0223): DNA polymerase III epsilon chain [K02342; EC 2.7.7.7]
- holC (HD_0667): DNA polymerase III chi subunit [K02339; EC 2.7.7.7]
- holD (HD_0211): DNA polymerase III psi subunit protein [K02344; EC 2.7.7.7]
- ligA (HD_0830): DNA ligase [K01972; EC 6.5.1.2]
- dam (HD_0420): DNA adenine methylase [K06223; EC 2.1.1.72]
